# Atrazine degradation - Cupriavidus campinensis
KEGG pathway ccam00791
Organism: Cupriavidus campinensis (Prokaryotes > Bacteria > Betaproteobacteria > Cupriavidus)
Projected from a reference pathway through KEGG orthologs, so not all of it need apply to this organism.
Class: Metabolism > Xenobiotics biodegradation and metabolism

[Reactions]
* Urea => CO2. Urea + H2O <=> CO2 + 2 Ammonia (R00131, EC 3.5.1.5). Catalysed by urease subunit alpha: ureC (M5D45_04765); urease subunit beta: M5D45_04760; urease subunit gamma: M5D45_04750.
* Urea-1-carboxylate => CO2. Urea-1-carboxylate + H2O <=> 2 CO2 + 2 Ammonia (R00005, EC 3.5.1.54). Catalysed by allophanate hydrolase: atzF (M5D45_22465).
* Urea => HCO3-. Urea + 2 H2O <=> HCO3- + 2 Ammonia (R13420, EC 3.5.1.5). Catalysed by urease subunit alpha: ureC; urease subunit beta: M5D45_04760; urease subunit gamma: M5D45_04750.
